A KEGG organism pathway
Organism: Methanosarcina thermophila TM-1 (Prokaryotes > Archaea > Methanobacteriota > Methanosarcina)
Genes are placed on KEGG's reference pathway by orthology. The organism may not use every step.

Reaction sequence 1:
(1) Sirohydrochlorin => Nickel-sirohydrochlorin. Sirohydrochlorin + Nickel(2+) <=> Nickel-sirohydrochlorin + 2 H+ (R11626, EC 4.99.1.11). Catalysed by sirohydrochlorin cobalto/nickelchelatase: MSTHT_2448.
(2) Nickel-sirohydrochlorin => Nickel-sirohydrochlorin a,c-diamide. Nickel-sirohydrochlorin + 2 ATP + 2 L-Glutamine + 2 H2O <=> Nickel-sirohydrochlorin a,c-diamide + 2 ADP + 2 L-Glutamate + 2 Orthophosphate (R11627, EC 6.3.5.12). Catalysed by Ni-sirohydrochlorin a,c-diamide synthase: MSTHT_2452.
(3) Nickel-sirohydrochlorin a,c-diamide => 15,17(3)-Seco-F430-17(3)-acid. ATP + Nickel-sirohydrochlorin a,c-diamide + 3 Reduced acceptor + H2O <=> ADP + Orthophosphate + 15,17(3)-Seco-F430-17(3)-acid + 3 Acceptor (R11628, EC 6.3.3.7). Catalysed by Ni-sirohydrochlorin a,c-diamide reductive cyclase subunit CfbC: MSTHT_2451; Ni-sirohydrochlorin a,c-diamide reductive cyclase subunit CfbD: MSTHT_2450.
(4) 15,17(3)-Seco-F430-17(3)-acid => Coenzyme F430. 15,17(3)-Seco-F430-17(3)-acid + ATP <=> Coenzyme F430 + ADP + Orthophosphate (R11629, EC 6.4.1.9). Catalysed by coenzyme F430 synthetase: MSTHT_2449.

Reaction sequence 2:
(1) Siroheme => 12,18-Didecarboxysiroheme. Siroheme <=> 12,18-Didecarboxysiroheme + 2 CO2 (R12000, EC 4.1.1.111). Catalysed by siroheme decarboxylase: MSTHT_2088, MSTHT_2089.
(2) 12,18-Didecarboxysiroheme <=> Fe-coproporphyrin III (R12001). Catalysed by Fe-coproporphyrin III synthase: MSTHT_2534.
(3) Fe-coproporphyrin III => Heme. Fe-coproporphyrin III + 2 S-Adenosyl-L-methionine <=> Heme + 2 CO2 + 2 5'-Deoxyadenosine + 2 L-Methionine (R12002, EC 1.3.98.6). Catalysed by AdoMet-dependent heme synthase: MSTHT_2087.

Reaction sequence 3 (genes listed for only part of it):
(1) Uroporphyrinogen III => Precorrin 2. 2 S-Adenosyl-L-methionine + Uroporphyrinogen III <=> 2 S-Adenosyl-L-homocysteine + Precorrin 2 (R03194, EC 2.1.1.107). Catalysed by uroporphyrin-III C-methyltransferase: MSTHT_2536.
(2) Precorrin 2 => Sirohydrochlorin. Precorrin 2 + NAD+ <=> Sirohydrochlorin + NADH + H+ (R03947, EC 1.3.1.76). Catalysed by precorrin-2 dehydrogenase: MSTHT_2090.
(3) Sirohydrochlorin => Cobalt-sirohydrochlorin. Sirohydrochlorin + Cobalt ion <=> Cobalt-sirohydrochlorin + 2 H+ (R05807, EC 4.99.1.3). Catalysed by sirohydrochlorin cobalto/nickelchelatase: MSTHT_2448.
(4) Cobalt-sirohydrochlorin => Cobalt-factor III. Cobalt-sirohydrochlorin + S-Adenosyl-L-methionine <=> Cobalt-factor III + S-Adenosyl-L-homocysteine (R05808, EC 2.1.1.151). Catalysed by precorrin-2/cobalt-factor-2 C20-methyltransferase: MSTHT_1585.
(5) Cobalt-factor III => Cobalt-precorrin 4. S-Adenosyl-L-methionine + Cobalt-factor III + Reduced acceptor <=> S-Adenosyl-L-homocysteine + Cobalt-precorrin 4 + Acceptor (R11580, EC 2.1.1.272). Catalysed by precorrin-3B C17-methyltransferase / cobalt-factor III methyltransferase: MSTHT_1581.
(6) Cobalt-precorrin 4 => Cobalt-precorrin 5A. Cobalt-precorrin 4 + S-Adenosyl-L-methionine <=> Cobalt-precorrin 5A + S-Adenosyl-L-homocysteine (R05810, EC 2.1.1.271). Catalysed by precorrin-4/cobalt-precorrin-4 C11-methyltransferase: MSTHT_1584.
(7) Cobalt-precorrin 5A => Cobalt-precorrin 5B. Cobalt-precorrin 5A + H2O <=> Cobalt-precorrin 5B + Acetaldehyde (R07772, EC 3.7.1.12). Catalysed by cobalt-precorrin 5A hydrolase: MSTHT_1582, MSTHT_1583.
(8) Cobalt-precorrin 5B => Cobalt-precorrin 6. Cobalt-precorrin 5B + S-Adenosyl-L-methionine <=> Cobalt-precorrin 6 + S-Adenosyl-L-homocysteine (R07773, EC 2.1.1.195). Catalysed by cobalt-precorrin-5B (C1)-methyltransferase: MSTHT_2057.
(9) Cobalt-precorrin 6 => Cobalt-dihydro-precorrin 6. Reaction R05812. No gene is listed for this step.
(10) Cobalt-dihydro-precorrin 6 => Cobalt-precorrin 7. Cobalt-dihydro-precorrin 6 + S-Adenosyl-L-methionine <=> Cobalt-precorrin 7 + S-Adenosyl-L-homocysteine + CO2 (R07774, EC 2.1.1.196). Catalysed by cobalt-precorrin-6B (C15)-methyltransferase: MSTHT_1586.
(11) Cobalt-precorrin 7 => Cobalt-precorrin 8. Cobalt-precorrin 7 + S-Adenosyl-L-methionine <=> Cobalt-precorrin 8 + S-Adenosyl-L-homocysteine (R07775, EC 2.1.1.289). Catalysed by cobalt-precorrin-7 (C5)-methyltransferase: MSTHT_2056.
(12) Cobalt-precorrin 8 <=> Cobyrinate (R05814, EC 5.4.99.60). Catalysed by precorrin-8X/cobalt-precorrin-8 methylmutase: MSTHT_1580.
(13) Cobyrinate => Cob(II)yrinate a,c diamide. Cobyrinate + 2 L-Glutamine + 2 ATP + 2 H2O <=> Cob(II)yrinate a,c diamide + 2 L-Glutamate + 2 ADP + 2 Orthophosphate (R05815, EC 6.3.5.11). Catalysed by cobyrinic acid a,c-diamide synthase: MSTHT_1892.

Reaction sequence 4 (genes listed for only part of it):
(1) L-Glutamate => L-Glutamyl-tRNA(Glu). tRNA(Glu) + L-Glutamate + ATP <=> L-Glutamyl-tRNA(Glu) + Diphosphate + AMP (R05578, EC 6.1.1.17). Catalysed by glutamyl-tRNA synthetase: MSTHT_2099.
(2) L-Glutamyl-tRNA(Glu) => (S)-4-Amino-5-oxopentanoate. L-Glutamyl-tRNA(Glu) + NADPH + H+ <=> (S)-4-Amino-5-oxopentanoate + tRNA(Glu) + NADP+ (R04109, EC 1.2.1.70). Catalysed by glutamyl-tRNA reductase: MSTHT_2091.
(3) (S)-4-Amino-5-oxopentanoate => 5-Aminolevulinate. 5-Aminolevulinate <=> (S)-4-Amino-5-oxopentanoate (R02272, EC 5.4.3.8). Catalysed by glutamate-1-semialdehyde 2,1-aminomutase: MSTHT_2093.
(4) 5-Aminolevulinate => Porphobilinogen. 2 5-Aminolevulinate <=> Porphobilinogen + 2 H2O (R00036, EC 4.2.1.24). Catalysed by porphobilinogen synthase: MSTHT_2092.
(5) Porphobilinogen => Hydroxymethylbilane. 4 Porphobilinogen + H2O <=> Hydroxymethylbilane + 4 Ammonia (R00084, EC 2.5.1.61). Catalysed by hydroxymethylbilane synthase: MSTHT_2094.
(6) Hydroxymethylbilane => Uroporphyrinogen III. Hydroxymethylbilane <=> Uroporphyrinogen III + H2O (R03165, EC 4.2.1.75). Catalysed by uroporphyrinogen-III synthase: MSTHT_2535.
(7) Uroporphyrinogen III => Coproporphyrinogen III. Uroporphyrinogen III <=> Coproporphyrinogen III + 4 CO2 (R03197, EC 4.1.1.37). Catalysed by uroporphyrinogen decarboxylase: MSTHT_1264.
(8) Coproporphyrinogen III => Protoporphyrinogen IX. Reaction R03220 or R06895. No gene is listed for this step.
(9) Protoporphyrinogen IX => Protoporphyrin. Reaction R03222 or R09489 or R12605. No gene is listed for this step.
(10) Protoporphyrin => Heme. Reaction R00310. No gene is listed for this step.

Reaction sequence 5 (genes listed for only part of it):
(1) Uroporphyrinogen III => Precorrin 2. Reaction R03194 (MSTHT_2536), as in step 1 of reaction sequence 3.
(2) Precorrin 2 => Precorrin 3A. S-Adenosyl-L-methionine + Precorrin 2 <=> S-Adenosyl-L-homocysteine + Precorrin 3A + H+ (R03948, EC 2.1.1.130). Catalysed by precorrin-2/cobalt-factor-2 C20-methyltransferase: MSTHT_1585.
(3) Precorrin 3A => Precorrin 3B. Reaction R05217. No gene is listed for this step.
(4) Precorrin 3B => Precorrin 4. S-Adenosyl-L-methionine + Precorrin 3B <=> S-Adenosyl-L-homocysteine + Precorrin 4 (R05180, EC 2.1.1.131). Catalysed by precorrin-3B C17-methyltransferase / cobalt-factor III methyltransferase: MSTHT_1581.
(5) Precorrin 4 => Precorrin 5. S-Adenosyl-L-methionine + Precorrin 4 <=> S-Adenosyl-L-homocysteine + Precorrin 5 (R05181, EC 2.1.1.133). Catalysed by precorrin-4/cobalt-precorrin-4 C11-methyltransferase: MSTHT_1584.
(6) Precorrin 5 => Precorrin 6X. Reaction R05219. No gene is listed for this step.
(7) Precorrin 6X => Precorrin 6Y. Reaction R05150. No gene is listed for this step.
(8) Precorrin 6Y => Precorrin 8X. Reaction R05149. No gene is listed for this step.
(9) Precorrin 8X <=> Hydrogenobyrinate (R05177, EC 5.4.99.61). Catalysed by precorrin-8X/cobalt-precorrin-8 methylmutase: MSTHT_1580.
(10) Hydrogenobyrinate => Hydrogenobyrinate a,c diamide. Hydrogenobyrinate + 2 L-Glutamine + 2 ATP + 2 H2O <=> Hydrogenobyrinate a,c diamide + 2 Orthophosphate + 2 L-Glutamate + 2 ADP (R05224, EC 6.3.5.9). Catalysed by cobyrinic acid a,c-diamide synthase: MSTHT_1892.
(11) Hydrogenobyrinate a,c diamide => Cob(II)yrinate a,c diamide. Hydrogenobyrinate a,c diamide + Cobalt ion + ATP + H2O <=> Cob(II)yrinate a,c diamide + Orthophosphate + ADP + H+ (R05227, EC 6.6.1.2). Catalysed by cobaltochelatase CobN: MSTHT_1253, MSTHT_2161.

Further reactions:
  Adenosyl cobyrinate a,c diamide => Adenosyl cobyrinate hexaamide. Adenosyl cobyrinate a,c diamide + 4 L-Glutamine + 4 ATP + 4 H2O <=> Adenosyl cobyrinate hexaamide + 4 L-Glutamate + 4 Orthophosphate + 4 ADP (R05225, EC 6.3.5.10). Catalysed by adenosylcobyric acid synthase: MSTHT_0149.
  Adenosyl cobyrinate hexaamide => Adenosyl cobinamide. ATP + Adenosyl cobyrinate hexaamide + (R)-1-Aminopropan-2-ol <=> ADP + Orthophosphate + Adenosyl cobinamide (R07302, EC 6.3.1.10). Catalysed by adenosylcobinamide-phosphate synthase: MSTHT_1353.
  Adenosyl cobyrinate hexaamide => Adenosyl cobinamide phosphate. Adenosyl cobyrinate hexaamide + D-1-Aminopropan-2-ol O-phosphate + ATP <=> Adenosyl cobinamide phosphate + ADP + Orthophosphate (R06529, EC 6.3.1.10). Catalysed by adenosylcobinamide-phosphate synthase: MSTHT_1353.
  Adenosyl cobinamide phosphate => Adenosine-GDP-cobinamide. Adenosyl cobinamide phosphate + GTP <=> Adenosine-GDP-cobinamide + Diphosphate (R05222, EC 2.7.7.62). Catalysed by adenosylcobinamide-phosphate guanylyltransferase: MSTHT_1356.
  Adenosine-GDP-cobinamide + alpha-Ribazole => Cobamide coenzyme. Cobamide coenzyme + GMP <=> Adenosine-GDP-cobinamide + alpha-Ribazole (R05223, EC 2.7.8.26). Catalysed by adenosylcobinamide-GDP ribazoletransferase: MSTHT_1355.
  Uroporphyrinogen I => Coproporphyrinogen I. Uroporphyrinogen I <=> Coproporphyrinogen I + 4 CO2 (R04972, EC 4.1.1.37). Catalysed by uroporphyrinogen decarboxylase: MSTHT_1264.
  Protoporphyrin => Magnesium protoporphyrin. ATP + Protoporphyrin + Magnesium cation + H2O <=> ADP + Orthophosphate + Magnesium protoporphyrin + 2 H+ (R03877, EC 6.6.1.1). Catalysed by magnesium chelatase subunit D: MSTHT_1248.
  Fe2+ => Fe3+. Oxygen + 4 Fe2+ + 4 H+ <=> 4 Fe3+ + 2 H2O (R00078, EC 1.16.3.1). Catalysed by bacterioferritin: MSTHT_1790.
  L-Threonine O-3-phosphate => D-1-Aminopropan-2-ol O-phosphate. L-Threonine O-3-phosphate <=> D-1-Aminopropan-2-ol O-phosphate + CO2 (R06530, EC 4.1.1.81). Catalysed by threonine-phosphate decarboxylase: MSTHT_1352.

Compounds on the reference map, across all species:
L-Glutamate; Heme; Glycine; L-Threonine; Cobamide coenzyme; 5-Aminolevulinate; Bilirubin; Biliverdin; Cytochrome c; Cob(II)alamin; Siroheme; Cob(I)alamin; Porphobilinogen; Aquacob(III)alamin; Hydroxymethylbilane; Uroporphyrinogen III; Protoporphyrinogen IX; Hemoglobin; Chlorophyllide; Protoporphyrin; Precorrin 2; Uroporphyrin III; 4,5-Dioxopentanoate; Cyanocobalamin; Protochlorophyllide; L-Glutamyl-tRNA(Glu); Transferrin[Fe(II)]2; Dimethylbenzimidazole; Transferrin[Fe(III)]2; (R)-1-Aminopropan-2-ol; Coproporphyrinogen III; Aminoimidazole ribotide; Magnesium protoporphyrin; (S)-4-Amino-5-oxopentanoate; D-1-Aminopropan-2-ol O-phosphate; Magnesium protoporphyrin monomethyl ester; N1-(5-Phospho-alpha-D-ribosyl)-5,6-dimethylbenzimidazole; Chlorophyll a; Chlorophyll b; Uroporphyrinogen I; Uroporphyrin I; Coproporphyrinogen I; Coproporphyrin I; Coproporphyrin III; Precorrin 3A; Cobyrinate; Cobinamide; alpha-Ribazole; Coenzyme F430; Sirohydrochlorin; Apoferritin; Apotransferrin; Oxyhemoglobin; Myoglobin; Cytochrome a; Catalase; Peroxidase; (3Z)-Phycocyanobilin; Bilirubin beta-diglucuronide; L-Urobilinogen; I-Urobilinogen; D-Urobilinogen; L-Urobilin; Urobilin; D-Urobilin; Pheophytin a; Bacteriopheophytin; (3Z)-Phycoerythrobilin; (3Z)-Phytochromobilin; Precorrin 6Y; Precorrin 6X; Hydrogenobyrinate; Precorrin 3B; Precorrin 4; Precorrin 8X; Precorrin 5; Hydrogenobyrinate a,c diamide; Cob(II)yrinate a,c diamide; Cob(I)yrinate a,c diamide; Adenosyl cobyrinate a,c diamide; Adenosyl cobyrinate hexaamide; Adenosyl cobinamide; Adenosyl cobinamide phosphate; Adenosine-GDP-cobinamide; Bacteriochlorophyll a; Bacteriochlorophyll b; Cobalt-sirohydrochlorin; Cobalt-precorrin 4; Cobalt-precorrin 6; Cobalt-dihydro-precorrin 6; Cobalt-precorrin 8; 15,16-Dihydrobiliverdin; 13(1)-Hydroxy-magnesium-protoporphyrin IX 13-monomethyl ester; 13(1)-Oxo-magnesium-protoporphyrin IX 13-monomethyl ester; Divinylprotochlorophyllide; Divinyl chlorophyllide a; Divinylchlorophyll a; Zn-Bacteriochlorophyll a; L-Threonine O-3-phosphate; Fe2+; Fe3+; Heme A; Heme O; Cobalt-precorrin 5A; Cobalt-precorrin 5B; Cobalt-precorrin 7; 7(1)-Hydroxychlorophyllide a; Chlorophyllide b; Cobalt-factor III; Pheophorbide a; Red chlorophyll catabolite; Pyropheophorbide a; Primary fluorescent chlorophyll catabolite; 7(1)-Hydroxychlorophyll a; 3-Vinylbacteriochlorophyllide a; 3-Hydroxyethylbacteriochlorophyllide a; 3-Hydroxyethylchlorophyllide a; Bacteriochlorophyllide a; Bacteriochlorophyllide b; 8-Ethyl-12-methyl-3-vinylbacteriochlorophyllide d; Bacteriochlorophyllide d; Bacteriochlorophyllide c; Bacteriochlorophyll d; Bacteriochlorophyll c; Ferritin; 5-Oxo-delta-bilirubin; Geranylgeranyl bacteriochlorophyllide a; Fe-coproporphyrin III; 8,12-Diethyl-3-vinylbacteriochlorophyllide d; 12-Ethyl-8-propyl-3-vinylbacteriochlorophyllide d; 12-Ethyl-8-isobutyl-3-vinylbacteriochlorophyllide d; 8-Ethyl-12-methylbacteriochlorophyllide d; 8,12-Diethylbacteriochlorophyllide d; 12-Ethyl-8-propylbacteriochlorophyllide d; 12-Ethyl-8-isobutylbacteriochlorophyllide d; Geranylgeranyl bacteriochlorophyllide b; Nickel-sirohydrochlorin; Nickel-sirohydrochlorin a,c-diamide; 15,17(3)-Seco-F430-17(3)-acid; Bacteriochlorophyllide e; Biliverdin-IX-delta; Biliverdin-IX-beta; 5-Hydroxybenzimidazole; 12,18-Didecarboxysiroheme; Dihydro-heme d1; Heme d1; 5-Methoxybenzimidazole; 5-Methoxy-6-methylbenzimidazole

This pathway is Porphyrin metabolism - Methanosarcina thermophila TM-1.
KEGG pathway mthr00860
Class: Metabolism > Metabolism of cofactors and vitamins

Porphyrins are a group of chemical compounds with the backbone ring structure consisting of four linked pyrrole units. Metal complexes of porphyrins, as well as those of corrinoids with the one-carbon shorter ring structure, play important biological roles. They include iron-containing heme, magnesium-containing chlorophyll, nickel-containing coenzyme F430 and cobalt-containing cobamide (such as vitamin B12 coenzyme) as shown in this map.

Modules complete in this genome:
  Heme biosynthesis, archaea, siroheme => heme (M00847)
  Coenzyme F430 biosynthesis, sirohydrochlorin => coenzyme F430 (M00836)

Related pathways:
  Purine metabolism; Alanine, aspartate and glutamate metabolism; Glycine, serine and threonine metabolism; Riboflavin metabolism
